One subsystem of EMBL GEMs Microbulbifer yueqingensis CGMCC 1 10658, a genome-scale metabolic model of Microbulbifer yueqingensis CGMCC 1 10658: 16 reactions and 8 genes.
The model file names no subsystems; reactions are grouped by the subsystem or pathway that their identifiers have in BiGG, VMH, KEGG or MetaCyc, so a group may be only a fragment of its pathway.

1. Lysine oxygenase, EC 1.13.12.2
   L-Lysine + O2 -> CO2 + H+ + H2O + 5-Aminopentanamide  (cytosol)

2. APENTAMAH, EC 3.5.1.30
   H2O + 5-Aminopentanamide -> 5-Aminopentanoate + Ammonia  (cytosol)

3. 5-aminopentanoate:2-oxoglutarate aminotransferase, EC 2.6.1.48
   2-Oxoglutarate + 5-Aminopentanoate <-> L-Glutamate + 5-Oxopentanoate  (cytosol)

4. 2 aminoadipate transaminase, EC 2.6.1.39
   L-Glutamate + 2 Oxoadipate <-> 2-Oxoglutarate + L 2 Aminoadipate  (cytosol)

5. Glutarate-semialdehyde:NAD+ oxidoreductase, EC 1.2.1.20
   H2O + NAD+ + 5-Oxopentanoate -> 2 H+ + NADH + Glutarate  (cytosol)
   Genes: WP_091509082.1 or WP_091509602.1 or WP_091515875.1

6. Glutaryl-CoA synthetase, EC 6.2.1.6
   ATP + CoA + Glutarate -> ADP + Phosphate + Glutaryl-CoA  (cytosol)
   Genes: WP_091507555.1

7. Glutaryl-CoA dehydrogenase (citosol), EC 1.3.99.7
   FAD + H+ + Glutaryl-CoA -> Crotonoyl-CoA + CO2 + FADH2  (cytosol)
   Genes: WP_091511617.1

8. Lysine racemase, EC 5.1.1.9
   L-Lysine <-> D-Lysine  (cytosol)

9. D Lysinepyruvate aminotransferase
   Pyruvate + D-Lysine <-> D-Alanine + 6-Amino-2-oxohexanoate  (cytosol)

10. PPD2CSPp spontaneous cyclization reaction
   6-Amino-2-oxohexanoate <-> H2O + Delta1-Piperideine-2-carboxylate  (cytosol)

11. L PipecolateNADP 2 oxidoreductase, EC 1.5.1.21
   H+ + NADPH + Delta1-Piperideine-2-carboxylate -> NADP+ + L-Pipecolate  (cytosol)
   Genes: WP_091509469.1

12. L Pipecolateoxygen 1 6 oxidoreductase, EC 1.5.3.7
   O2 + L-Pipecolate -> H+ + Hydrogen peroxide + 2,3,4,5-Tetrahydropyridine-2-carboxylate  (cytosol)

13. AAPSAS, EC 1.2.1.31, 1.4.1.18
   H+ + H2O + 2,3,4,5-Tetrahydropyridine-2-carboxylate <-> L 2 Aminoadipate 6 semialdehyde  (cytosol)

14. L-aminoadipate-semialdehyde dehydrogenase (NADH), EC 1.2.1.31
   H2O + NAD+ + L 2 Aminoadipate 6 semialdehyde -> 2 H+ + NADH + L 2 Aminoadipate  (cytosol)

15. 2 Oxoadipatelipoamde 2 oxidoreductase decarboxylating and acceptor succinylating, EC 1.2.4.2
   H+ + 2 Oxoadipate + Lipoamide -> CO2 + S-Glutaryldihydrolipoamide  (cytosol)
   Genes: WP_091507559.1

16. Glutaryl CoAdihydrolipoamide S succinyltransferase, EC 2.3.1.61
   CoA + S-Glutaryldihydrolipoamide -> Dihydrolipoamide + Glutaryl-CoA  (cytosol)
   Genes: WP_091507562.1

Genes: WP_091509469.1, WP_091507555.1, WP_091507562.1, WP_091511617.1, WP_091507559.1, WP_091509082.1, WP_091509602.1, WP_091515875.1

Subsystem: Lysine metabolism